A KEGG organism pathway
Organism: Sporosarcina ureae (Prokaryotes > Bacteria > Bacilli > Sporosarcina)
The steps and any description are KEGG's general ones. This genome's genes are matched to them by orthology.
Only part of this genome's gene assignments is listed here.

Genes:
* SporoP32a_14470: phospho-N-acetylmuramoyl-pentapeptide-transferase [K01000; EC 2.7.8.13]
* ddl (SporoP32a_07605): D-alanine-D-alanine ligase [K01921; EC 6.3.2.4]
* SporoP32a_07650: D-alanyl-D-alanine carboxypeptidase [K07260; EC 3.4.17.14]

Name of this pathway: Vancomycin resistance - Sporosarcina ureae
KEGG pathway sure01502
Class: Human Diseases > Drug resistance: antimicrobial
